Wybutosine-tRNA(Phe) biosynthesis in Corythaeola cristata

Class: tRNA modification. Proteins placed by automatic annotation (unreviewed entries).

Member: tRNA(Phe) 7-[(3-amino-3-carboxypropyl)-4-demethylwyosine(37)-N(4)]-methyltransferase (EC 2.1.1.282). Genes: Tyw3 (CORCRI_R08681, A0A851M414)
  4-demethyl-7-[(3S)-3-amino-3-carboxypropyl]wyosine(37) in tRNA(Phe) + S-adenosyl-L-methionine = 7-[(3S)-3-amino-3-carboxypropyl]wyosine(37) in tRNA(Phe) + S-adenosyl-L-homocysteine + H(+) [RHEA:36635]
Member: tRNA(Phe) {7-[3-amino-3-(methoxycarbonyl)propyl]wyosine(37)-N}-methoxycarbonyltransferase (EC 2.3.1.231); tRNA(Phe) [7-(3-amino-3-carboxypropyl)wyosine(37)-O]-methyltransferase (EC 2.1.1.290). Genes: Lcmt2 (CORCRI_R04823, A0A851LQT6)
  7-[(3S)-(3-amino-3-methoxycarbonyl)propyl]wyosine(37) in tRNA(Phe) + S-adenosyl-L-methionine + CO2 = wybutosine(37) in tRNA(Phe) + S-adenosyl-L-homocysteine + 2 H(+) [RHEA:37119]
  7-[(3S)-3-amino-3-carboxypropyl]wyosine(37) in tRNA(Phe) + S-adenosyl-L-methionine = 7-[(3S)-(3-amino-3-methoxycarbonyl)propyl]wyosine(37) in tRNA(Phe) + S-adenosyl-L-homocysteine [RHEA:36903]
